alpha-Linolenic acid metabolism - Bacillus velezensis YAU B9601-Y2
KEGG pathway bya00592
Organism: Bacillus velezensis YAU B9601-Y2 (Prokaryotes > Bacteria > Bacilli > Bacillus)
Genes are placed on KEGG's reference pathway by orthology. The organism may not use every step.
Class: Metabolism > Lipid metabolism

Reactions
- 3-Oxo-OPC8-CoA => OPC6-CoA. OPC6-CoA + Acetyl-CoA <=> CoA + 3-Oxo-OPC8-CoA (R07891, EC 2.3.1.16). Catalysed by acetyl-CoA acyltransferase: yusK (BANAU_3182).
- 3-Oxo-OPC6-CoA => OPC4-CoA. OPC4-CoA + Acetyl-CoA <=> CoA + 3-Oxo-OPC6-CoA (R07895, EC 2.3.1.16). Catalysed by acetyl-CoA acyltransferase: yusK.
- 3-Oxo-OPC4-CoA => (+)-7-Isojasmonic acid CoA. (+)-7-Isojasmonic acid CoA + Acetyl-CoA <=> CoA + 3-Oxo-OPC4-CoA (R07899, EC 2.3.1.16). Catalysed by acetyl-CoA acyltransferase: yusK.
